Organism: Beta vulgaris subsp. vulgaris
Source: MapMan bin assignment (MapMan store resource 534)

Genes assigned to this bin (1):
- bv1_001770_morm

MapMan bin: DNA damage response > mismatch repair (MMR) > MLH1-PMS1 heterodimer > component MLH1
Identifier: 14.7.2.1
Parent bin: DNA damage response > mismatch repair (MMR) > MLH1-PMS1 heterodimer
